UDP-alpha-D-glucuronate biosynthesis in Xylanimonas cellulosilytica DSM 15894

Class: Nucleotide-sugar biosynthesis. Proteins placed by automatic annotation (unreviewed entries).

Sub-pathway: UDP-alpha-D-glucuronate from UDP-alpha-D-glucose
Step 1 of 1: UDP-glucose 6-dehydrogenase (EC 1.1.1.22). Genes: Xcel_2850 (D1BYJ2)
  UDP-alpha-D-glucose + 2 NAD(+) + H2O = UDP-alpha-D-glucuronate + 2 NADH + 3 H(+) [RHEA:23596]
